A KEGG organism pathway
Organism: Vibrio iocasae (Prokaryotes > Bacteria > other Gammaproteobacteria > Vibrio)
Genes are placed on KEGG's reference pathway by orthology. The organism may not use every step.
Only part of this genome's gene assignments is listed here.

Reaction sequence 1 (genes listed for only part of it)
1. Sulfur-carrier protein => Adenylyl-[sulfur-carrier protein]. Reaction R07459.
2. Adenylyl-[sulfur-carrier protein] => Thiocarboxy-[sulfur-carrier protein]. [Enzyme]-S-sulfanylcysteine + Adenylyl-[sulfur-carrier protein] + Reduced acceptor <=> AMP + Thiocarboxy-[sulfur-carrier protein] + [Enzyme]-cysteine + Acceptor (R07461, EC 2.8.1.4). Catalysed by tRNA uracil 4-sulfurtransferase: thiI (SNR28_22820).
3. New starting compound: L-Tyrosine => Iminoglycine. L-Tyrosine + S-Adenosyl-L-methionine + Reduced acceptor <=> Iminoglycine + 4-Cresol + 5'-Deoxyadenosine + L-Methionine + Acceptor (R10246, EC 4.1.99.19). Catalysed by 2-iminoacetate synthase: thiH (SNR28_26365).
4. 1-Deoxy-D-xylulose 5-phosphate + Iminoglycine + Thiocarboxy-[sulfur-carrier protein] => 2-[(2R,5Z)-2-Carboxy-4-methylthiazol-5(2H)-ylidene]ethyl phosphate. Reaction R10247.
5. 2-[(2R,5Z)-2-Carboxy-4-methylthiazol-5(2H)-ylidene]ethyl phosphate => 2-(2-Carboxy-4-methylthiazol-5-yl)ethyl phosphate. Reaction R09977.
6. New starting compound: Aminoimidazole ribotide => 4-Amino-2-methyl-5-(phosphooxymethyl)pyrimidine. Aminoimidazole ribotide + S-Adenosyl-L-methionine <=> 4-Amino-2-methyl-5-(phosphooxymethyl)pyrimidine + 5'-Deoxyadenosine + L-Methionine + Formate + CO (R03472, EC 4.1.99.17). Catalysed by phosphomethylpyrimidine synthase: thiC (SNR28_26390).
7. 4-Amino-2-methyl-5-(phosphooxymethyl)pyrimidine => 4-Amino-5-hydroxymethyl-2-methylpyrimidine diphosphate. Reaction R04509.
8. 4-Amino-5-hydroxymethyl-2-methylpyrimidine diphosphate + 2-(2-Carboxy-4-methylthiazol-5-yl)ethyl phosphate => Thiamin monophosphate. 4-Amino-5-hydroxymethyl-2-methylpyrimidine diphosphate + 2-(2-Carboxy-4-methylthiazol-5-yl)ethyl phosphate <=> Thiamin monophosphate + Diphosphate + CO2 (R10712, EC 2.5.1.3). Catalysed by thiamine-phosphate pyrophosphorylase: thiE (SNR28_13380).
9. Thiamin monophosphate => Thiamin diphosphate. ATP + Thiamin monophosphate <=> ADP + Thiamin diphosphate (R00617, EC 2.7.4.16). Catalysed by thiamine-monophosphate kinase: thiL (SNR28_12975).

Reaction sequence 2 (genes listed for only part of it)
1. 5-(2-Hydroxyethyl)-4-methylthiazole => 4-Methyl-5-(2-phosphooxyethyl)thiazole. ATP + 5-(2-Hydroxyethyl)-4-methylthiazole <=> ADP + 4-Methyl-5-(2-phosphooxyethyl)thiazole (R04448, EC 2.7.1.50). Catalysed by hydroxyethylthiazole kinase: thiM (SNR28_13385).
2. New starting compound: 4-Amino-5-hydroxymethyl-2-methylpyrimidine => 4-Amino-2-methyl-5-(phosphooxymethyl)pyrimidine. Reaction R03471.
3. 4-Amino-2-methyl-5-(phosphooxymethyl)pyrimidine => 4-Amino-5-hydroxymethyl-2-methylpyrimidine diphosphate. Reaction R04509.
4. 4-Amino-5-hydroxymethyl-2-methylpyrimidine diphosphate + 4-Methyl-5-(2-phosphooxyethyl)thiazole => Thiamin monophosphate. 4-Amino-5-hydroxymethyl-2-methylpyrimidine diphosphate + 4-Methyl-5-(2-phosphooxyethyl)thiazole <=> Diphosphate + Thiamin monophosphate (R03223, EC 2.5.1.3). Catalysed by thiamine-phosphate pyrophosphorylase: thiE.

Further reactions
- Thiamin monophosphate => Thiamine. Thiamin monophosphate + H2O <=> Thiamine + Orthophosphate (R02135, EC 3.1.3.100). Catalysed by ribosome biogenesis GTPase / thiamine phosphate phosphatase: rsgA (SNR28_06900), rsgA (SNR28_25065).
- Thiamin diphosphate => Thiamin monophosphate. Thiamin diphosphate + H2O <=> Thiamin monophosphate + Orthophosphate (R00615, EC 3.6.1.-). Catalysed by ribosome biogenesis GTPase / thiamine phosphate phosphatase: rsgA.
- D-Glyceraldehyde 3-phosphate + Pyruvate => 1-Deoxy-D-xylulose 5-phosphate. Pyruvate + D-Glyceraldehyde 3-phosphate <=> 1-Deoxy-D-xylulose 5-phosphate + CO2 (R05636, EC 2.2.1.7). Catalysed by 1-deoxy-D-xylulose-5-phosphate synthase: dxs (SNR28_22845).

Name of this pathway: Thiamine metabolism - Vibrio iocasae
KEGG pathway vic00730
Class: Metabolism > Metabolism of cofactors and vitamins

Modules complete in this genome
- Thiamine biosynthesis, prokaryotes, AIR (+ DXP/tyrosine) => TMP/TPP (M00127)
- Thiamine salvage pathway, HMP/HET => TMP (M00899)
